LPS core biosynthesis in Vibrio ruber DSM 16370

Class: Bacterial outer membrane biogenesis. Proteins placed by automatic annotation (unreviewed entries).

Member: D-glycero-beta-D-manno-heptose 1-phosphate adenylyltransferase (EC 2.7.7.70); D-glycero-beta-D-manno-heptose-7-phosphate kinase (EC 2.7.1.167). Genes: hldE (VR7878_00193, A0A1R4L9U2)
  D-glycero-beta-D-manno-heptose 1-phosphate + ATP + H(+) = ADP-D-glycero-beta-D-manno-heptose + diphosphate [RHEA:27465]
  D-glycero-beta-D-manno-heptose 7-phosphate + ATP = D-glycero-beta-D-manno-heptose 1,7-bisphosphate + ADP + H(+) [RHEA:27473]
Member: lipid IVA 3-deoxy-D-manno-octulosonic acid transferase (EC 2.4.99.12). Genes: waaA (VR7878_02214, A0A1R4LLD1)
  lipid IVA (E. coli) + CMP-3-deoxy-beta-D-manno-octulosonate = alpha-Kdo-(2->6)-lipid IVA (E. coli) + CMP + H(+) [RHEA:28066]
Member: 3-deoxy-D-manno-octulosonic acid kinase (EC 2.7.1.166). Genes: kdkA (VR7878_02208, A0A1R4LLK4)
  an alpha-Kdo-(2->6)-lipid IVA + ATP = a 4-O-phospho-alpha-Kdo-(2->6)-lipid IVA + ADP + H(+) [RHEA:74271]
